Nitrogen metabolism in unclassified Rhodospirillales (metagenomic species pangenome msp_0718)
Subsystem of Gut microbiome atlas model msp_0718, a genome-scale metabolic model of unclassified Rhodospirillales (metagenomic species pangenome msp_0718). It holds 3 reactions.
The model file names no subsystems; reactions are grouped by the subsystem or pathway that their identifiers have in BiGG, VMH, KEGG or MetaCyc, so a group may be only a fragment of its pathway.

1. Ammonia:(acceptor) oxidoreductase, EC 1.7.1.10, 1.7.99.1
   NADH + 2 H+ + Hydroxylamine → H2O + NAD + NH3  (cytosol)

2. ATP:carbamate phosphotransferase, EC 2.7.2.2
   ADP + Carbamoylphosphate → ATP + H+ + Carbamate  (cytosol)

3. ethylnitronate:oxygen 2-oxidoreductase (nitrite-forming), EC 1.13.12.16
   O2 + FMNH2 + Ethylnitronate → H2O + FMN + Acetaldehyde + Nitrite  (cytosol)